A KEGG organism pathway
Organism: Bradyrhizobium dasycarpae (Prokaryotes > Bacteria > Alphaproteobacteria > Bradyrhizobium)
Projected from a reference pathway through KEGG orthologs, so not all of it need apply to this organism.
Only part of this genome's gene assignments is listed here.

Reactions
- Phenylacetic acid => Phenylacetyl-CoA. ATP + Phenylacetic acid + CoA <=> AMP + Diphosphate + Phenylacetyl-CoA (R02539, EC 6.2.1.30). Catalysed by phenylacetate-CoA ligase: paaK (ACETMP_13285).
- Phenylacetyl-CoA => 2-(1,2-Epoxy-1,2-dihydrophenyl)acetyl-CoA. Phenylacetyl-CoA + Oxygen + NADPH + H+ <=> 2-(1,2-Epoxy-1,2-dihydrophenyl)acetyl-CoA + H2O + NADP+ (R09838, EC 1.14.13.149). Catalysed by ring-1,2-phenylacetyl-CoA epoxidase subunit PaaD: paaD (ACETMP_13300).
- Phenylpyruvate <=> L-Phenylalanine. L-Phenylalanine + 2-Oxoglutarate <=> Phenylpyruvate + L-Glutamate (R00694, EC 2.6.1.9). Catalysed by histidinol-phosphate aminotransferase: hisC (ACETMP_19355).
- L-Phenylalanine => 2-Phenylacetamide. L-Phenylalanine + Oxygen <=> 2-Phenylacetamide + CO2 (R00698, EC 1.11.1.21). Catalysed by catalase-peroxidase: katG (ACETMP_24455).

This pathway is Phenylalanine metabolism - Bradyrhizobium dasycarpae.
KEGG pathway bdy00360
Class: Metabolism > Amino acid metabolism
